Pathway: Two-component system - Thermotomaculum hydrothermale
KEGG pathway thyd02020
Organism: Thermotomaculum hydrothermale (Prokaryotes > Bacteria > Acidobacteriota > Thermotomaculum)
Projected from a reference pathway through KEGG orthologs, so not all of it need apply to this organism.
Class: Environmental Information Processing > Signal transduction

Interactions and regulation (reference wiring, genes placed by orthology)
- Orthophosphate is linked to phoR (relation type not given).
- phoR activates phoP by phosphorylation.

Genes
- phoR (TTHT_1923): two-component system, OmpR family, phosphate regulon sensor histidine kinase PhoR [K07636; EC 2.7.13.3]
- phoP (TTHT_1924): two-component system, OmpR family, alkaline phosphatase synthesis response regulator PhoP [K07658]
- TTHT_0153: outer membrane efflux protein [K07796]
- cusB (TTHT_0154): Cu(I)/Ag(I) efflux system membrane protein CusB/SilB [K07798]
- cusA (TTHT_0155): Cu(I)/Ag(I) efflux system membrane protein CusA/SilA [K07787]
- dnaA (TTHT_0001): chromosomal replication initiator protein [K02313]
- citF (TTHT_0062): citrate lyase subunit alpha / citrate CoA-transferase [K01643; EC 2.8.3.10]
- sfcA (TTHT_2104): malate dehydrogenase (oxaloacetate-decarboxylating) [K00027; EC 1.1.1.38]
- natA (TTHT_1041): sodium transport system ATP-binding protein [K09697; EC 7.2.2.4]
- natB (TTHT_1042): sodium transport system permease protein [K09696]
- TTHT_0751: Flp/Fap pilin protein [K02651]
- cpaB (TTHT_0758): pilus assembly protein CpaB [K02279]
- cpaC (TTHT_0759): pilus assembly protein CpaC [K02280]
- TTHT_0760: pilus assembly protein CpaF [K02283; EC 7.4.2.8]
- TTHT_2176: pilus assembly protein CpaF [K02283; EC 7.4.2.8]
- tadB (TTHT_0761): tight adherence protein [K12510]
- tadC (TTHT_0762): tight adherence protein [K12511]
